Lipoprotein biosynthesis (signal peptide cleavage) in Chengkuizengella marina

Class: Protein modification. Proteins placed by automatic annotation (unreviewed entries).

Other members. Genes: lspA (ERL59_10750, A0A6N9Q3U1)
